Arginine and proline metabolism in Mycobacterium intracellulare MOTT-64
Subsystem of Path2Models BMID000000140280, a genome-scale metabolic model of Mycobacterium intracellulare MOTT-64. It holds 34 reactions and 27 genes.
The model assigns no subsystems; reactions are grouped by the KEGG pathway of their KEGG reaction, so a group may be only a fragment of its pathway. Arrows are two-way because the pipeline did not curate directions.

reaction | equation | compartment | EC | gene rule | PMID
L-Glutamate:ammonia ligase (ADP-forming) | H(+) + L-glutamine zwitterion + ADP + phosphate <=> NH4(+) + ATP + L-glutamate | intracellular | 6.3.1.2 | glnA [OCQ_21220] or glnA [OCQ_21280] or OCQ_RS12335 [OCQ_25150] or OCQ_RS17865 [OCQ_36680] | -
L-glutamate:NAD+ oxidoreductase (deaminating) | H2O + NAD(+) + L-glutamate <=> H(+) + NADH(2-) + NH4(+) + 2-oxoglutarate | intracellular | 1.4.1.2, 1.4.1.3, 1.4.1.4 | OCQ_RS07530 [OCQ_15210] or gltB [OCQ_01700] or OCQ_RS00840 [OCQ_01710] | -
L-Glutamate:NADP+ oxidoreductase (deaminating) | H2O + NADP(+) + L-glutamate <=> H(+) + NH4(+) + 2-oxoglutarate + NADPH | intracellular | 1.4.1.13, 1.4.1.2, 1.4.1.3, 1.4.1.4 | gltB [OCQ_01700] or OCQ_RS00840 [OCQ_01710] or OCQ_RS07530 [OCQ_15210] | -
4-Guanidinobutanamide amidohydrolase | H2O + 4-guanidiniumylbutanamide(1+) <=> 4-guanidinobutanoic acid zwitterion + NH4(+) | intracellular | 3.5.1.4 | OCQ_RS06435 [OCQ_13070] or OCQ_RS09275 [OCQ_18830] or OCQ_RS18015 [OCQ_36990] | -
N-Acetylputrescine:oxygen oxidoreductase(deaminating)(flavin-containing) | H(+) + NH4(+) + 4-acetamidobutanal + hydrogen peroxide <=> H(+) + N-acetylputrescinium + H2O + dioxygen | intracellular | 1.4.3.4 | OCQ_RS05740 [OCQ_11620] or OCQ_RS19620 [OCQ_40230] | -
L-Arginine,NADPH:oxygen oxidoreductase (nitric-oxide-forming) | 4 H2O + 2 L-citrulline zwitterion + 2 nitric oxide + 3 NADP(+) <=> H(+) + 4 dioxygen + 3 NADPH + 2 L-argininium(1+) | intracellular | 1.14.13.165, 1.14.13.39 | arcA [OCQ_10070] | -
2-(Nomega-L-arginino)succinate arginine-lyase (fumarate-forming) | L-argininium(1+) + fumarate(2-) <=> (N(omega)-L-arginino)succinate(1-) | intracellular | 4.3.2.1 | argH [OCQ_30140] | -
L-Citrulline:L-aspartate ligase (AMP-forming) | H(+) + diphosphate(3-) + AMP + (N(omega)-L-arginino)succinate(1-) <=> L-citrulline zwitterion + ATP + L-aspartate(1-) | intracellular | 6.3.4.5 | OCQ_RS14685 [OCQ_30150] | -
Carbamoyl-phosphate:L-ornithine carbamoyltransferase | H(+) + L-citrulline zwitterion + phosphate <=> L-ornithinium(1+) + carbamoyl phosphate(2-) | intracellular | 2.1.3.3 | argF [OCQ_30170] | -
N2-Acetyl-L-ornithine:L-glutamate N-acetyltransferase | L-ornithinium(1+) + N-acetyl-L-glutamate(2-) <=> N(2)-acetyl-L-ornithine zwitterion + L-glutamate | intracellular | 2.3.1.35 | argJ [OCQ_30200] | -
N2-Acetyl-L-ornithine amidohydrolase | H2O + N(2)-acetyl-L-ornithine zwitterion <=> L-ornithinium(1+) + acetate | intracellular | 3.5.1.14, 3.5.1.16 | argJ [OCQ_30200] | -
(S)-1-pyrroline-5-carboxylate:NAD+ oxidoreductase | 2 H2O + (S)-1-pyrroline-5-carboxylate + NAD(+) <=> H(+) + NADH(2-) + L-glutamate | intracellular | 1.5.1.-, 1.5.1.12 | pruA [OCQ_12410] | -
(S)-1-pyrroline-5-carboxylate:NADP+ oxidoreductase | 2 H2O + (S)-1-pyrroline-5-carboxylate + NADP(+) <=> H(+) + NADPH + L-glutamate | intracellular | 1.5.1.12 | pruA [OCQ_12410] | -
acetyl-CoA:L-glutamate N-acetyltransferase | H(+) + CoA + N-acetyl-L-glutamate(2-) <=> acetyl-CoA(4-) + L-glutamate | intracellular | 2.1.4.1, 2.3.1.1 | argJ [OCQ_30200] or OCQ_RS17465 [OCQ_35880] | -
L-Glutamate 5-semialdehyde:NAD+ oxidoreductase | H2O + L-glutamic 5-semialdehyde zwitterion + NAD(+) <=> 2 H(+) + NADH(2-) + L-glutamate | intracellular | 1.5.1.12 | pruA [OCQ_12410] | -
ATP:L-glutamate 5-phosphotransferase | ATP + L-glutamate <=> L-gamma-glutamyl phosphate(2-) + ADP | intracellular | 2.7.2.11 | proB [OCQ_15550] | -
L-glutamate-5-semialdehyde:NADP+ 5-oxidoreductase (phosphorylating) | H(+) + L-gamma-glutamyl phosphate(2-) + NADPH <=> L-glutamic 5-semialdehyde zwitterion + NADP(+) + phosphate | intracellular | 1.2.1.41 | OCQ_RS07750 [OCQ_15650] | -
N-acetyl-L-glutamate-5-semialdehyde:NADP+ 5-oxidoreductase (phosphrylating) | H(+) + N-acetyl-L-gamma-glutamyl phosphate(3-) + NADPH <=> 2-acetamido-5-oxopentanoate + NADP(+) + phosphate | intracellular | 1.2.1.38 | argC [OCQ_30210] | -
L-Proline:NADP+ 5-oxidoreductase | 2 H(+) + (S)-1-pyrroline-5-carboxylate + NADPH <=> L-proline + NADP(+) | intracellular | 1.5.1.2 | proC [OCQ_46510] or OCQ_RS06115 [OCQ_12420] | -
trans-4-Hydroxy-L-proline:NADP+ 5-oxidoreductase | H(+) + H(+) + NADPH + 1-pyrroline-3-hydroxy-5-carboxylate <=> NADP(+) + trans-4-hydroxy-L-proline zwitterion | intracellular | 1.5.1.12, 1.5.1.2 | proC [OCQ_46510] | -
trans-4-Hydroxy-L-proline:NAD+ 5-oxidoreductase | H(+) + H(+) + NADH(2-) + 1-pyrroline-3-hydroxy-5-carboxylate <=> NAD(+) + trans-4-hydroxy-L-proline zwitterion | intracellular | 1.5.1.12, 1.5.1.2 | proC [OCQ_46510] | -
trans-4-Hydroxy-L-proline:(acceptor) oxidoreductase | H(+) + FADH2 + 1-pyrroline-3-hydroxy-5-carboxylate <=> trans-4-hydroxy-L-proline zwitterion + FAD | intracellular | 1.5.-.-, 1.5.1.12, 1.5.99.8 | proC [OCQ_46510] | -
L-Proline:NAD+ 5-oxidoreductase | H(+) + H(+) + NADH(2-) + (S)-1-pyrroline-5-carboxylate <=> L-proline + NAD(+) | intracellular | 1.5.1.2, 1.5.99.8 | proC [OCQ_46510] or OCQ_RS06115 [OCQ_12420] | -
L-1-Pyrroline-3-hydroxy-5-carboxylate:NAD+ oxidoreductase | 2 H2O + NAD(+) + 1-pyrroline-3-hydroxy-5-carboxylate <=> H(+) + NADH(2-) + 4-hydroxy-L-glutamate(1-) | intracellular | 1.5.1.-, 1.5.1.12 | pruA [OCQ_12410] | -
L-1-Pyrroline-3-hydroxy-5-carboxylate:NADP+ oxidoreductase | 2 H2O + NADP(+) + 1-pyrroline-3-hydroxy-5-carboxylate <=> H(+) + 4-hydroxy-L-glutamate(1-) + NADPH | intracellular | 1.5.1.12 | pruA [OCQ_12410] | -
L-erythro-4-Hydroxyglutamate:NAD+ oxidoreductase | H2O + L-4-hydroxyglutamate semialdehyde + NAD(+) <=> 2 H(+) + NADH(2-) + 4-hydroxy-L-glutamate(1-) | intracellular | 1.5.1.12, 1.5.99.8 | pruA [OCQ_12410] or OCQ_RS06115 [OCQ_12420] | -
L-proline:(acceptor) oxidoreductase | H(+) + AH2 + (S)-1-pyrroline-5-carboxylate <=> L-proline + an oxidized electron acceptor | intracellular | 1.5.99.8 | OCQ_RS06115 [OCQ_12420] or proC [OCQ_46510] | -
R00135 | H2O + a peptide <=> L-proline + a peptide | intracellular | 3.4.11.5 | OCQ_RS03660 [OCQ_07370] | -
L-Glutamine amidohydrolase | H2O + L-glutamine zwitterion <=> NH4(+) + L-glutamate | intracellular | 1.4.1.13, 1.4.7.1, 3.5.1.2, 3.5.1.38, 4.3.3.6, 6.3.5.4, 6.3.5.5 | glnA [OCQ_21220] or glnA [OCQ_21280] or OCQ_RS12335 [OCQ_25150] or OCQ_RS17865 [OCQ_36680] | -
L-Arginine iminohydrolase | H2O + L-argininium(1+) <=> NH4(+) + L-citrulline zwitterion | intracellular | 3.5.3.15, 3.5.3.6 | arcA [OCQ_10070] | -
L-arginine carboxy-lyase (agmatine-forming) | H(+) + L-argininium(1+) <=> CO(2) + agmatinium(2+) | intracellular | 4.1.1.19 | OCQ_RS16340 [OCQ_33620] | -
ATP:N-acetyl-L-glutamate 5-phosphotransferase | ATP + N-acetyl-L-glutamate(2-) <=> N-acetyl-L-gamma-glutamyl phosphate(3-) + ADP | intracellular | 2.7.2.8 | argB [OCQ_30190] | -
S-adenosylmethioninamine:spermidine 3-aminopropyltransferase | H(+) + 5'-S-methyl-5'-thioadenosine + spermine(4+) <=> spermidine(3+) + S-adenosylmethioninaminium | intracellular | 2.5.1.16, 2.5.1.22 | OCQ_RS16665 [OCQ_34300] | -
S-adenosylmethioninamine:putrescine 3-aminopropyltransferase | H(+) + spermidine(3+) + 5'-S-methyl-5'-thioadenosine <=> putrescine + S-adenosylmethioninaminium | intracellular | 2.5.1.16 | OCQ_RS16665 [OCQ_34300] | -

Genes: OCQ_RS14685, argH, OCQ_RS07530, gltB, OCQ_RS00840, glnA, OCQ_RS12335, OCQ_RS17865, pruA, OCQ_RS16665, argF, argJ, OCQ_RS17465, argB, argC, proC, OCQ_RS06115, OCQ_RS03660, OCQ_RS06435, OCQ_RS09275, OCQ_RS18015, OCQ_RS16340, proB, OCQ_RS07750, OCQ_RS05740, OCQ_RS19620, arcA